NADH dehydrogenase in Candidatus Viadribacter manganicus A272

Genome GCF_001679665.1 (Alphaproteobacteria); 15 of 15 orthologous groups present.

- NuoB, NADH:ubiquinone oxidoreductase 20 kD subunit (chain B) or related Fe-S oxidoreductase (COG0377; EC 7.1.1.2): ATE48_RS00935 (WP_236855891.1, 187 aa)
- NuoD, NADH:ubiquinone oxidoreductase 49 kD subunit (chain D) (COG0649; EC 7.1.1.2): ATE48_RS00925 (WP_156767539.1, 401 aa)
- NuoK, NADH:ubiquinone oxidoreductase subunit 11 or 4L (chain K) (COG0713; EC 7.1.1.2): ATE48_RS00855 (WP_066766876.1, 102 aa)
- NuoA, NADH:ubiquinone oxidoreductase subunit 3 (chain A) (COG0838; EC 7.1.1.2): ATE48_RS00940 (WP_066766929.1, 125 aa)
- NuoJ, NADH:ubiquinone oxidoreductase subunit 6 (chain J) (COG0839; EC 7.1.1.2): ATE48_RS00860 (WP_066766881.1, 202 aa)
- NuoC, NADH:ubiquinone oxidoreductase 27 kD subunit (chain C) (COG0852; EC 7.1.1.2): ATE48_RS00930 (WP_066766918.1, 198 aa)
- NuoH, NADH:ubiquinone oxidoreductase subunit 1 (chain H) (COG1005; EC 7.1.1.2): ATE48_RS00870 (WP_066766886.1, 376 aa)
- NuoN, NADH:ubiquinone oxidoreductase subunit 2 (chain N) (COG1007; EC 7.1.1.2): ATE48_RS00840 (WP_066766867.1, 483 aa)
- NuoM, NADH:ubiquinone oxidoreductase subunit 4 (chain M) (COG1008; EC 7.1.1.2): ATE48_RS00845 (WP_066766874.1, 503 aa)
- NuoL, Membrane H+-translocase/NADH:ubiquinone oxidoreductase subunit 5 (chain L)/Multisubunit Na+/H+ antiporter, MnhA subunit (COG1009; EC 7.1.1.2): ATE48_RS00850 (WP_228126724.1, 685 aa)
- NuoG, NADH dehydrogenase/NADH:ubiquinone oxidoreductase 75 kD subunit (chain G) (COG1034; EC 7.1.1.2): ATE48_RS00875 (WP_066766889.1, 688 aa)
- NuoI, Formate hydrogenlyase subunit 6/NADH:ubiquinone oxidoreductase 23 kD subunit (chain I) (COG1143; EC 7.1.1.2): ATE48_RS00865 (WP_066766883.1, 162 aa), ATE48_RS11815 (WP_066771765.1, 605 aa)
- NuoF, NADH:ubiquinone oxidoreductase, NADH-binding 51 kD subunit (chain F) (COG1894; EC 7.1.1.2): ATE48_RS00890 (WP_066766898.1, 436 aa)
- NuoE, NADH:ubiquinone oxidoreductase 24 kD subunit (chain E) (COG1905; EC 7.1.1.2): ATE48_RS00905 (WP_066766904.1, 217 aa)
- NDUFA12, NADH:ubiquinone oxidoreductase NDUFA12 subunit (Leigh syndrome) (COG3761): ATE48_RS01770 (WP_066767231.1, 134 aa)
